A KEGG organism pathway
Organism: Stutzerimonas zhaodongensis (Prokaryotes > Bacteria > other Gammaproteobacteria > Stutzerimonas)
Derived from the reference map by orthology, which does not show that the pathway is active here.

[Interactions and regulation (reference wiring, genes placed by orthology)]
Orthophosphate is linked to phoR (relation type not given).
phoR activates phoB and KQ248_05095 [phoB1] by phosphorylation.
Magnesium cation is linked to KQ248_02235 [phoQ] (relation type not given).
KQ248_02235 [phoQ] activates KQ248_02230 [phoP] by phosphorylation.
Polymyxin B is linked to KQ248_02235 [phoQ] (relation type not given).
Potassium cation is linked to KQ248_05545 [envZ] (relation type not given).
KQ248_05545 [envZ] activates ompR by phosphorylation.
KQ248_12015 [rstB] activates KQ248_12010 [rstA] by phosphorylation.
KQ248_17405 [cpxR] induces expression of KQ248_14420 [degP].
csrA induces expression of KQ248_12035 [barA].
KQ248_12035 [barA] activates uvrY by phosphorylation.
Copper is linked to KQ248_04525 [cusS] group (KQ248_04525 [cusS], KQ248_04660 [cusS], KQ248_12175 [cusS], KQ248_20310 [cusS]) (relation type not given).
KQ248_04525 [cusS] group activates KQ248_04530 [cusR] group (KQ248_04530 [cusR], KQ248_04725 [cusR], KQ248_12170 [cusR], KQ248_20315 [cusR]) by phosphorylation.
KQ248_04530 [cusR] group induces expression of KQ248_04625 [cusC]/KQ248_14640 [cusC], KQ248_00130 [cusF]/KQ248_04640 [cusF]/KQ248_14655 [cusF], KQ248_04630 [cusB]/KQ248_14645 [cusB] and KQ248_04635 [cusA]/KQ248_14650 [cusA].
L-Noradrenaline/L-Adrenaline activates KQ248_00600 [qseC]/KQ248_21960 [qseC].
KQ248_00600 [qseC]/KQ248_21960 [qseC] activates KQ248_00595 [qseB]/KQ248_21955 [qseB] by phosphorylation.
KQ248_00595 [qseB]/KQ248_21955 [qseB] induces expression of lafA/KQ248_03100 [fliC]/KQ248_17225 [fliC], KQ248_03120 [fliA]/KQ248_12405 [fliA] and motA/KQ248_12430 [motA].
KQ248_06140 [tctE] activates KQ248_06135 [tctD] by phosphorylation.
KQ248_06135 [tctD] induces expression of KQ248_06115 [tctA] group (KQ248_06115 [tctA], KQ248_06260 [tctA], KQ248_15760 [tctA], KQ248_22495 [tctA]), KQ248_06120 [tctB]/KQ248_06265 [tctB]/KQ248_15765 [tctB] and KQ248_06125 [tctC]/KQ248_15770 [tctC].
Nitrogen is linked to glnL (relation type not given).
glnL activates ntrC by phosphorylation.
ntrC induces expression of glnA group (glnA, glnT, KQ248_05160 [glnA], KQ248_05170 [glnA]).
Succinate/(S)-Malate/L-Aspartate is linked to KQ248_02960 [dctB]/KQ248_05245 [dctB] (relation type not given).
KQ248_02960 [dctB]/KQ248_05245 [dctB] activates KQ248_02965 [dctD]/KQ248_05240 [dctD] by phosphorylation.
KQ248_09010 [pilS] activates the complex of KQ248_09005 [pilR] + KQ248_09640 [rpoN] by phosphorylation.
The complex of KQ248_09005 [pilR] + KQ248_09640 [rpoN] induces expression of KQ248_09755 [pilA].
KQ248_06080 [kinB] activates algB by phosphorylation.
L-Noradrenaline/L-Adrenaline is linked to KQ248_00600 [qseC]/KQ248_21960 [qseC] (relation type not given).
The complex of KQ248_06625 [pilJ] + KQ248_06635 [chpA] + KQ248_06620 [pilI] activates pilG and pilH by phosphorylation.
The complex of KQ248_12420 [cheA]/KQ248_21315 [cheA] + KQ248_06150 [aer] group (KQ248_06150 [aer], KQ248_16730 [aer], KQ248_00045 [mcp], KQ248_01805 [mcp], KQ248_02255 [mcp], KQ248_05595 [mcp], KQ248_06925 [mcp], KQ248_08990 [mcp], KQ248_09115 [mcp], KQ248_10545 [mcp], KQ248_10600 [mcp], KQ248_10920 [mcp], KQ248_11825 [mcp], KQ248_11960 [mcp], KQ248_13255 [mcp], KQ248_14745 [mcp], KQ248_14775 [mcp], KQ248_14920 [mcp], KQ248_15345 [mcp], KQ248_15475 [mcp], KQ248_15835 [mcp], KQ248_16235 [mcp], KQ248_17785 [mcp], KQ248_19495 [mcp], KQ248_21310 [mcp], KQ248_21330 [mcp], KQ248_22330 [mcp], KQ248_22425 [mcp], KQ248_22475 [mcp]) + KQ248_12445 [cheW]/KQ248_12450 [cheW]/KQ248_21305 [cheW] activates KQ248_12410 [cheY]/KQ248_21325 [cheY], KQ248_06995 [cheB] group (KQ248_06995 [cheB], KQ248_12425 [cheB], KQ248_21290 [cheB], KQ248_22295 [cheBR]) and KQ248_13045 [cheV]/KQ248_14480 [cheV]/KQ248_17635 [cheV] by phosphorylation.
KQ248_06995 [cheB] group inhibits KQ248_06150 [aer] group by demethylation.
KQ248_06990 [cheR] group (KQ248_06990 [cheR], KQ248_13050 [cheR], KQ248_21300 [cheR], KQ248_22295 [cheBR]) activates KQ248_06150 [aer] group by methylation.
KQ248_06635 [chpA] activates KQ248_06640 [chpB] by phosphorylation.
KQ248_06640 [chpB] inhibits KQ248_06625 [pilJ] by demethylation.
KQ248_06630 [pilK] activates KQ248_06625 [pilJ] by methylation.
Fe-enterobactin is linked to KQ248_11875 [pfeS]/KQ248_14700 [pfeS] (relation type not given).
KQ248_11875 [pfeS]/KQ248_14700 [pfeS] activates KQ248_11880 [pfeR]/KQ248_14695 [pfeR] by phosphorylation.
KQ248_01575 [algZ] activates KQ248_01570 [algR] by phosphorylation.
KQ248_12530 [flrA] induces expression of KQ248_12535 [flrB].
KQ248_12535 [flrB] activates KQ248_03195 [flrC]/KQ248_12540 [flrC] by phosphorylation.
KQ248_09640 [rpoN] induces expression of KQ248_12535 [flrB].
KQ248_09525 [regB] activates KQ248_09530 [regA] by phosphorylation.
KQ248_09530 [regA] induces expression of KQ248_06170 [CYC]/KQ248_22125 [CYC], petA, KQ248_09810 [CYTB], KQ248_09815 [CYC1], ccoN, ccoO, KQ248_16765 [ccoQ], ccoP, KQ248_12705 [cydA]/KQ248_13260 [cydA], cydB and cydX.
KQ248_15440 [two-component system, sensor histidine kinase] activates KQ248_12335 [hptB] by phosphorylation.
KQ248_12335 [hptB] activates KQ248_12330 [hsbR] by phosphorylation.
KQ248_12330 [hsbR] inhibits KQ248_12325 [hsbA] by phosphorylation.
KQ248_12325 [hsbA] inhibits flgM.
flgM inhibits KQ248_03120 [fliA]/KQ248_12405 [fliA].

[Genes]
phoR (KQ248_02065): phosphate regulon sensor histidine kinase PhoR [K07636; EC 2.7.13.3]
phoB (KQ248_02060): phosphate regulon transcriptional regulator PhoB [K07657]
KQ248_05095: response regulator [K07658]
KQ248_06215: phosphate ABC transporter substrate-binding protein PstS family protein [K02040]
KQ248_11730: PstS family phosphate ABC transporter substrate-binding protein [K02040]
KQ248_16555: substrate-binding domain-containing protein [K02040]
KQ248_02235: GHKL domain-containing protein [K07637; EC 2.7.13.3]
KQ248_02230: response regulator [K07660]
KQ248_05545: HAMP domain-containing protein [K07638; EC 2.7.13.3]
ompR (KQ248_05540): two-component system response regulator OmpR [K07659]
KQ248_17405: response regulator transcription factor [K07662]
KQ248_12015: HAMP domain-containing protein [K07639; EC 2.7.13.3]
KQ248_12010: response regulator [K07661]
KQ248_14420: DegQ family serine endoprotease [K04771; EC 3.4.21.107]
KQ248_16075: MdtA/MuxA family multidrug efflux RND transporter periplasmic adaptor subunit [K07799]
KQ248_16070: MdtB/MuxB family multidrug efflux RND transporter permease subunit [K07788]
KQ248_16065: efflux RND transporter permease subunit [K07789]
KQ248_04525: heavy metal sensor histidine kinase [K07644; EC 2.7.13.3]
KQ248_04660: heavy metal sensor histidine kinase [K07644; EC 2.7.13.3]
KQ248_12175: heavy metal sensor histidine kinase [K07644; EC 2.7.13.3]
KQ248_20310: heavy metal sensor histidine kinase [K07644; EC 2.7.13.3]
KQ248_04530: heavy metal response regulator transcription factor [K07665]
KQ248_04725: heavy metal response regulator transcription factor [K07665]
KQ248_12170: heavy metal response regulator transcription factor [K07665]
KQ248_20315: heavy metal response regulator transcription factor [K07665]
KQ248_04625: TolC family protein [K07796]
KQ248_14640: TolC family protein [K07796]
KQ248_00130: copper-binding protein [K07810]
KQ248_04640: copper-binding protein [K07810]
KQ248_14655: copper-binding protein [K07810]
KQ248_04630: efflux RND transporter periplasmic adaptor subunit [K07798]
KQ248_14645: efflux RND transporter periplasmic adaptor subunit [K07798]
KQ248_04635: efflux RND transporter permease subunit [K07787]
KQ248_14650: efflux RND transporter permease subunit [K07787]
KQ248_00600: sensor histidine kinase N-terminal domain-containing protein [K07645; EC 2.7.13.3]
KQ248_21960: sensor histidine kinase N-terminal domain-containing protein [K07645; EC 2.7.13.3]
KQ248_00595: response regulator transcription factor [K07666]
KQ248_21955: response regulator transcription factor [K07666]
lafA (KQ248_03095): lateral flagellin LafA [K02406]
KQ248_03100: Lateral flagellin [K02406]
KQ248_17225: flagellin [K02406]
KQ248_03120: FliA/WhiG family RNA polymerase sigma factor [K02405]
KQ248_12405: RNA polymerase sigma factor FliA [K02405]
motA (KQ248_03115): flagellar motor stator protein MotA [K02556]
motA (KQ248_07625): flagellar motor stator protein MotA [K02556]
KQ248_12430: flagellar motor protein [K02556]
KQ248_06140: sensor histidine kinase [K07649; EC 2.7.13.3]
KQ248_06135: response regulator [K07774]
KQ248_06115: tripartite tricarboxylate transporter permease [K07793]
KQ248_06260: tripartite tricarboxylate transporter permease [K07793]
KQ248_15760: tripartite tricarboxylate transporter permease [K07793]
KQ248_22495: tripartite tricarboxylate transporter permease [K07793]
KQ248_06120: tripartite tricarboxylate transporter TctB family protein [K07794]
KQ248_06265: tripartite tricarboxylate transporter TctB family protein [K07794]
KQ248_15765: tripartite tricarboxylate transporter TctB family protein [K07794]
KQ248_06125: tripartite tricarboxylate transporter substrate binding protein [K07795]
KQ248_15770: tripartite tricarboxylate transporter substrate binding protein [K07795]
KQ248_03485: COX15/CtaA family protein [K02259; EC 1.17.99.9]
dnaA (KQ248_04270): chromosomal replication initiator protein DnaA [K02313]
KQ248_18995: OprD family porin [K18093; EC 3.4.21.-]
KQ248_11875: sensor histidine kinase [K19609; EC 2.7.13.3]
KQ248_14700: sensor histidine kinase [K19609; EC 2.7.13.3]
KQ248_11880: response regulator transcription factor [K19610]
KQ248_14695: response regulator transcription factor [K19610]
KQ248_01575: sensor histidine kinase [K08082; EC 2.7.13.3]
KQ248_01570: LytTR family DNA-binding domain-containing protein [K08083]
KQ248_15485: HAMP domain-containing protein [K07675; EC 2.7.13.3]
KQ248_12035: response regulator [K07678; EC 2.7.13.3]
uvrY (KQ248_15675): UvrY/SirA/GacA family response regulator transcription factor [K07689]
csrA (KQ248_12890): carbon storage regulator CsrA [K03563]
KQ248_02920: hypothetical protein [K02651]
KQ248_02890: pilus assembly protein N-terminal domain-containing protein [K02280]
tadA (KQ248_02885): Flp pilus assembly complex ATPase component TadA [K02283; EC 7.4.2.8]
KQ248_02880: type II secretion system F family protein [K12510]
KQ248_02875: type II secretion system F family protein [K12511]
KQ248_19810: [protein-PII] uridylyltransferase [K00990; EC 2.7.7.59]
glnL (KQ248_02590): nitrogen regulation protein NR(II) [K07708; EC 2.7.13.3]
ntrC (KQ248_02595): nitrogen regulation protein NR(I) [K07712]
glnA (KQ248_02575): glutamate--ammonia ligase [K01915; EC 6.3.1.2]
KQ248_05160: glutamine synthetase family protein [K01915; EC 6.3.1.2]
KQ248_05170: glutamine synthetase family protein [K01915; EC 6.3.1.2]
glnT (KQ248_15080): type III glutamate--ammonia ligase [K01915; EC 6.3.1.2]
KQ248_21395: sigma-54 dependent transcriptional regulator [K07713]
KQ248_14750: short-chain fatty acid transporter [K02106]
KQ248_14475: acetyl-CoA C-acyltransferase family protein [K00626; EC 2.3.1.9]
KQ248_14755: acetyl-CoA C-acetyltransferase [K00626; EC 2.3.1.9]
KQ248_15005: acetyl-CoA C-acyltransferase [K00626; EC 2.3.1.9]
KQ248_21435: acetyl-CoA C-acetyltransferase [K00626; EC 2.3.1.9]
KQ248_02960: sensor histidine kinase [K10125; EC 2.7.13.3]
KQ248_05245: sensor histidine kinase [K10125; EC 2.7.13.3]
KQ248_02965: sigma-54 dependent transcriptional regulator [K10126]
KQ248_05240: sigma-54 dependent transcriptional regulator [K10126]
KQ248_09010: PAS domain-containing protein [K02668; EC 2.7.13.3]
KQ248_09005: sigma-54 dependent transcriptional regulator [K02667]
KQ248_09640: RNA polymerase factor sigma-54 [K03092]
KQ248_09755: pilin [K02650]
KQ248_06080: PAS domain-containing protein [K11383; EC 2.7.13.3]
algB (KQ248_06085): sigma-54-dependent response regulator transcription factor AlgB [K11384]
KQ248_06990: protein-glutamate O-methyltransferase CheR [K00575; EC 2.1.1.80]
KQ248_13050: protein-glutamate O-methyltransferase CheR [K00575; EC 2.1.1.80]
KQ248_21300: protein-glutamate O-methyltransferase [K00575; EC 2.1.1.80]
KQ248_22295: PAS domain S-box protein [K13924; EC 2.1.1.80, 3.1.1.61]
KQ248_00045: methyl-accepting chemotaxis protein [K03406]
KQ248_01805: methyl-accepting chemotaxis protein [K03406]
KQ248_02255: methyl-accepting chemotaxis protein [K03406]
KQ248_05595: methyl-accepting chemotaxis protein [K03406]
KQ248_06925: methyl-accepting chemotaxis protein [K03406]
KQ248_08990: methyl-accepting chemotaxis protein [K03406]
KQ248_09115: methyl-accepting chemotaxis protein [K03406]
KQ248_10545: methyl-accepting chemotaxis protein [K03406]
KQ248_10600: methyl-accepting chemotaxis protein [K03406]
KQ248_10920: cache domain-containing protein [K03406]
KQ248_11825: PAS domain-containing methyl-accepting chemotaxis protein [K03406]
KQ248_11960: methyl-accepting chemotaxis protein [K03406]
KQ248_13255: methyl-accepting chemotaxis protein [K03406]
KQ248_14745: cache domain-containing protein [K03406]
KQ248_14775: methyl-accepting chemotaxis protein [K03406]
KQ248_14920: methyl-accepting chemotaxis protein [K03406]
KQ248_15345: methyl-accepting chemotaxis protein [K03406]
KQ248_15475: methyl-accepting chemotaxis protein [K03406]
KQ248_15835: methyl-accepting chemotaxis protein [K03406]
KQ248_16235: methyl-accepting chemotaxis protein [K03406]
KQ248_17785: methyl-accepting chemotaxis protein [K03406]
KQ248_19495: methyl-accepting chemotaxis protein [K03406]
KQ248_21310: MCP four helix bundle domain-containing protein [K03406]
KQ248_21330: chemotaxis protein [K03406]
KQ248_22330: methyl-accepting chemotaxis protein [K03406]
KQ248_22425: methyl-accepting chemotaxis protein [K03406]
KQ248_22475: methyl-accepting chemotaxis protein [K03406]
KQ248_06150: methyl-accepting chemotaxis protein [K03776]
KQ248_16730: methyl-accepting chemotaxis protein [K03776]
KQ248_12445: chemotaxis protein CheW [K03408]
KQ248_12450: chemotaxis protein CheW [K03408]
KQ248_21305: chemotaxis protein CheW [K03408]
KQ248_12420: chemotaxis protein CheA [K03407; EC 2.7.13.3]
KQ248_21315: chemotaxis protein CheA [K03407; EC 2.7.13.3]
KQ248_12410: chemotaxis response regulator CheY [K03413]
KQ248_21325: response regulator [K03413]
KQ248_06995: chemotaxis protein CheB [K03412; EC 3.1.1.61, 3.5.1.44]
KQ248_12425: chemotaxis response regulator protein-glutamate methylesterase [K03412; EC 3.1.1.61, 3.5.1.44]
KQ248_21290: chemotaxis response regulator protein-glutamate methylesterase [K03412; EC 3.1.1.61, 3.5.1.44]
KQ248_13045: chemotaxis protein CheV [K03415]
KQ248_14480: chemotaxis protein [K03415]
KQ248_17635: chemotaxis protein CheV [K03415]
KQ248_06630: protein-glutamate O-methyltransferase CheR [K02661]
KQ248_06625: methyl-accepting chemotaxis protein [K02660]
KQ248_06620: chemotaxis protein CheW [K02659]
KQ248_06635: Hpt domain-containing protein [K06596]
pilG (KQ248_06610): twitching motility response regulator PilG [K02657]
pilH (KQ248_06615): twitching motility response regulator PilH [K02658]
KQ248_06640: chemotaxis protein CheB [K06597]
KQ248_06645: chemotaxis protein CheW [K06598]
KQ248_04750: GAF domain-containing protein [K11354; EC 2.7.13.3]
KQ248_02835: TRAP transporter substrate-binding protein [K11688]
dctP (KQ248_05235): C4-dicarboxylate TRAP substrate-binding protein DctP [K11688]
KQ248_05465: TRAP transporter substrate-binding protein [K11688]
dctP (KQ248_11555): TRAP transporter substrate-binding protein DctP [K11688]
KQ248_14895: TRAP transporter substrate-binding protein [K11688]
KQ248_15740: TRAP transporter substrate-binding protein [K11688]
KQ248_16055: TRAP transporter substrate-binding protein [K11688]
KQ248_16505: DctP family TRAP transporter solute-binding subunit [K11688]
KQ248_16615: TRAP transporter substrate-binding protein [K11688]
KQ248_22280: TRAP transporter substrate-binding protein [K11688]
KQ248_05230: TRAP transporter small permease [K11689]
KQ248_05460: TRAP transporter small permease subunit [K11689]
KQ248_11550: TRAP transporter small permease subunit [K11689]
KQ248_14890: TRAP transporter small permease subunit [K11689]
KQ248_15735: TRAP transporter small permease [K11689]
KQ248_16510: TRAP transporter small permease [K11689]
KQ248_16625: TRAP transporter small permease subunit [K11689]
KQ248_17480: TRAP transporter small permease subunit [K11689]
dctM (KQ248_05225): C4-dicarboxylate TRAP transporter large permease protein DctM [K11690]
KQ248_05455: TRAP transporter large permease subunit [K11690]
KQ248_11545: TRAP transporter large permease subunit [K11690]
KQ248_14885: TRAP transporter large permease subunit [K11690]
KQ248_15730: TRAP transporter large permease [K11690]
KQ248_16515: TRAP transporter large permease [K11690]
KQ248_16620: TRAP transporter large permease subunit [K11690]
KQ248_17475: TRAP transporter large permease subunit [K11690]
KQ248_12530: sigma-54 dependent transcriptional regulator [K10941]
KQ248_12535: PAS domain-containing protein [K10942; EC 2.7.13.3]
KQ248_03195: sigma-54 dependent transcriptional regulator [K10943]
KQ248_12540: sigma-54 dependent transcriptional regulator [K10943]
crp (KQ248_01050): cAMP-activated global transcriptional regulator CRP [K10914]
glsB (KQ248_02735): glutaminase B [K01425; EC 3.5.1.2]
KQ248_09525: HAMP domain-containing histidine kinase [K15011; EC 2.7.13.3]
KQ248_09530: response regulator transcription factor [K15012]
petA (KQ248_09805): ubiquinol-cytochrome c reductase iron-sulfur subunit [K00411; EC 7.1.1.8]
KQ248_09810: cytochrome bc complex cytochrome b subunit [K00412]
KQ248_09815: cytochrome c1 [K00413]
KQ248_06170: cache domain-containing protein [K08738]
KQ248_22125: c-type cytochrome [K08738]
ccoN (KQ248_16740): cytochrome-c oxidase, cbb3-type subunit I [K00404; EC 7.1.1.9]
ccoN (KQ248_16755): cytochrome-c oxidase, cbb3-type subunit I [K00404; EC 7.1.1.9]
ccoO (KQ248_16745): cytochrome-c oxidase, cbb3-type subunit II [K00405]
ccoO (KQ248_16760): cytochrome-c oxidase, cbb3-type subunit II [K00405]
KQ248_16765: CcoQ/FixQ family Cbb3-type cytochrome c oxidase assembly chaperone [K00407]
ccoP (KQ248_16750): cytochrome-c oxidase, cbb3-type subunit III [K00406]
ccoP (KQ248_16770): cytochrome-c oxidase, cbb3-type subunit III [K00406]
KQ248_12705: cytochrome ubiquinol oxidase subunit I [K00425; EC 7.1.1.7]
KQ248_13260: cytochrome ubiquinol oxidase subunit I [K00425; EC 7.1.1.7]
cydB (KQ248_12710): cytochrome d ubiquinol oxidase subunit II [K00426; EC 7.1.1.7]
cydB (KQ248_13265): cytochrome d ubiquinol oxidase subunit II [K00426; EC 7.1.1.7]
cydX (KQ248_12715): cytochrome bd-I oxidase subunit CydX [K00424; EC 7.1.1.7]
KQ248_07340: TolC family outer membrane protein [K12340]
KQ248_07375: TolC family outer membrane protein [K12340]
KQ248_17690: polysaccharide biosynthesis/export family protein [K01991]
KQ248_17650: low molecular weight phosphotyrosine protein phosphatase [K25307; EC 3.1.3.48]
KQ248_19275: low molecular weight phosphotyrosine protein phosphatase [K25307; EC 3.1.3.48]
KQ248_09290: polysaccharide biosynthesis tyrosine autokinase [K16692; EC 2.7.10.3]
KQ248_17655: polysaccharide biosynthesis tyrosine autokinase [K16692; EC 2.7.10.3]
KQ248_18005: polysaccharide biosynthesis tyrosine autokinase [K16692; EC 2.7.10.3]
wecB (KQ248_06380): UDP-N-acetylglucosamine 2-epimerase (non-hydrolyzing) [K01791; EC 5.1.3.14]
KQ248_15290: glycoside hydrolase family 5 protein [K01179; EC 3.2.1.4]
KQ248_17660: glycoside hydrolase family 5 protein [K01179; EC 3.2.1.4]
KQ248_20055: glycoside hydrolase family 5 protein [K01179; EC 3.2.1.4]
KQ248_04780: sigma-70 family RNA polymerase sigma factor [K23514]
KQ248_06900: RNA polymerase sigma factor [K23514]
KQ248_04785: FecR domain-containing protein [K07165]
KQ248_06895: FecR family protein [K07165]
KQ248_15440: PAS domain-containing protein [K20975; EC 2.7.13.3]
KQ248_12335: Hpt domain-containing protein [K20976]
KQ248_12330: fused response regulator/phosphatase [K20977]
KQ248_12325: STAS domain-containing protein [K20978]
flgM (KQ248_03160): flagellar biosynthesis anti-sigma factor FlgM [K02398]
flgM (KQ248_13035): flagellar biosynthesis anti-sigma factor FlgM [K02398]

This pathway is Two-component system - Stutzerimonas zhaodongensis.
KEGG pathway pzd02020
Class: Environmental Information Processing > Signal transduction
